A KEGG organism pathway
Organism: Achromobacter insolitus (Prokaryotes > Bacteria > Betaproteobacteria > Achromobacter)
The steps and any description are KEGG's general ones. This genome's genes are matched to them by orthology.

[Reaction sequence 1]
(1) 5-Phospho-alpha-D-ribose 1-diphosphate + L-Glutamine => 5-Phosphoribosylamine. 5-Phosphoribosylamine + Diphosphate + L-Glutamate <=> L-Glutamine + 5-Phospho-alpha-D-ribose 1-diphosphate + H2O (R01072, EC 2.4.2.14). Catalysed by amidophosphoribosyltransferase: BUW96_04045.
(2) 5-Phosphoribosylamine => 5'-Phosphoribosylglycinamide. ATP + 5-Phosphoribosylamine + Glycine <=> ADP + Orthophosphate + 5'-Phosphoribosylglycinamide (R04144, EC 6.3.4.13). Catalysed by phosphoribosylamine---glycine ligase: BUW96_00915.
(3) 5'-Phosphoribosylglycinamide => 5'-Phosphoribosyl-N-formylglycinamide. 10-Formyltetrahydrofolate + 5'-Phosphoribosylglycinamide <=> Tetrahydrofolate + 5'-Phosphoribosyl-N-formylglycinamide (R04325, EC 2.1.2.2). Catalysed by phosphoribosylglycinamide formyltransferase 1: BUW96_09655, BUW96_24825. Alternatively: Formate + ATP + 5'-Phosphoribosylglycinamide <=> ADP + Orthophosphate + 5'-Phosphoribosyl-N-formylglycinamide (R06974, EC 6.3.1.21). Catalysed by phosphoribosylglycinamide formyltransferase 2: BUW96_23945.
(4) 5'-Phosphoribosyl-N-formylglycinamide => 2-(Formamido)-N1-(5'-phosphoribosyl)acetamidine. ATP + 5'-Phosphoribosyl-N-formylglycinamide + L-Glutamine + H2O <=> ADP + Orthophosphate + 2-(Formamido)-N1-(5'-phosphoribosyl)acetamidine + L-Glutamate (R04463, EC 6.3.5.3). Catalysed by phosphoribosylformylglycinamidine synthase: BUW96_08875.
(5) 2-(Formamido)-N1-(5'-phosphoribosyl)acetamidine => Aminoimidazole ribotide. ATP + 2-(Formamido)-N1-(5'-phosphoribosyl)acetamidine <=> ADP + Orthophosphate + Aminoimidazole ribotide (R04208, EC 6.3.3.1). Catalysed by phosphoribosylformylglycinamidine cyclo-ligase: BUW96_21155.
(6) Aminoimidazole ribotide => 5-Carboxyamino-1-(5-phospho-D-ribosyl)imidazole. ATP + Aminoimidazole ribotide + HCO3- <=> ADP + Orthophosphate + 5-Carboxyamino-1-(5-phospho-D-ribosyl)imidazole (R07404, EC 6.3.4.18). Catalysed by 5-(carboxyamino)imidazole ribonucleotide synthase: BUW96_14095.
(7) 5-Carboxyamino-1-(5-phospho-D-ribosyl)imidazole <=> 1-(5-Phospho-D-ribosyl)-5-amino-4-imidazolecarboxylate (R07405, EC 5.4.99.18). Catalysed by 5-(carboxyamino)imidazole ribonucleotide mutase: BUW96_14100.
(8) 1-(5-Phospho-D-ribosyl)-5-amino-4-imidazolecarboxylate <=> 1-(5'-Phosphoribosyl)-5-amino-4-(N-succinocarboxamide)-imidazole. ATP + 1-(5-Phospho-D-ribosyl)-5-amino-4-imidazolecarboxylate + L-Aspartate <=> ADP + Orthophosphate + 1-(5'-Phosphoribosyl)-5-amino-4-(N-succinocarboxamide)-imidazole (R04591, EC 6.3.2.6). Catalysed by phosphoribosylaminoimidazole-succinocarboxamide synthase: BUW96_14110.
(9) 1-(5'-Phosphoribosyl)-5-amino-4-(N-succinocarboxamide)-imidazole <=> 1-(5'-Phosphoribosyl)-5-amino-4-imidazolecarboxamide. 1-(5'-Phosphoribosyl)-5-amino-4-(N-succinocarboxamide)-imidazole <=> Fumarate + 1-(5'-Phosphoribosyl)-5-amino-4-imidazolecarboxamide (R04559, EC 4.3.2.2). Catalysed by adenylosuccinate lyase: BUW96_00320.
(10) 1-(5'-Phosphoribosyl)-5-amino-4-imidazolecarboxamide => 1-(5'-Phosphoribosyl)-5-formamido-4-imidazolecarboxamide. 10-Formyltetrahydrofolate + 1-(5'-Phosphoribosyl)-5-amino-4-imidazolecarboxamide <=> Tetrahydrofolate + 1-(5'-Phosphoribosyl)-5-formamido-4-imidazolecarboxamide (R04560, EC 2.1.2.3). Catalysed by phosphoribosylaminoimidazolecarboxamide formyltransferase / IMP cyclohydrolase: BUW96_20760.
(11) 1-(5'-Phosphoribosyl)-5-formamido-4-imidazolecarboxamide <=> IMP. IMP + H2O <=> 1-(5'-Phosphoribosyl)-5-formamido-4-imidazolecarboxamide (R01127, EC 3.5.4.10). Catalysed by phosphoribosylaminoimidazolecarboxamide formyltransferase / IMP cyclohydrolase: BUW96_20760.

[Reaction sequence 2]
(1) IMP => Xanthosine 5'-phosphate. IMP + NAD+ + H2O <=> Xanthosine 5'-phosphate + NADH + H+ (R01130, EC 1.1.1.205). Catalysed by IMP dehydrogenase: BUW96_08430.
(2) Xanthosine 5'-phosphate => GMP. ATP + Xanthosine 5'-phosphate + Ammonia <=> AMP + Diphosphate + GMP (R01230, EC 6.3.5.2). Catalysed by GMP synthase (glutamine-hydrolysing): BUW96_04175, BUW96_08425, BUW96_29335. Alternatively: ATP + Xanthosine 5'-phosphate + L-Glutamine + H2O <=> AMP + Diphosphate + GMP + L-Glutamate (R01231, EC 6.3.5.2). Catalysed by GMP synthase (glutamine-hydrolysing): BUW96_04175, BUW96_08425, BUW96_29335.
(3) GMP <=> GDP. ATP + GMP <=> ADP + GDP (R00332, EC 2.7.4.8). Catalysed by guanylate kinase: BUW96_06795.
(4) GDP <=> GTP. ATP + GDP <=> ADP + GTP (R00330, EC 2.7.4.6). Catalysed by nucleoside-diphosphate kinase: BUW96_01215.

[Reaction sequence 3]
(1) IMP => N6-(1,2-Dicarboxyethyl)-AMP. GTP + IMP + L-Aspartate <=> GDP + Orthophosphate + N6-(1,2-Dicarboxyethyl)-AMP (R01135, EC 6.3.4.4). Catalysed by adenylosuccinate synthase: BUW96_01285.
(2) N6-(1,2-Dicarboxyethyl)-AMP => AMP. N6-(1,2-Dicarboxyethyl)-AMP <=> Fumarate + AMP (R01083, EC 4.3.2.2). Catalysed by adenylosuccinate lyase: BUW96_00320.
(3) AMP <=> ADP. ATP + AMP <=> 2 ADP (R00127, EC 2.7.4.3). Catalysed by adenylate kinase: BUW96_09985.
(4) ADP <=> ATP. ATP + NDP <=> ADP + Nucleoside triphosphate (R00331, EC 2.7.4.6). Catalysed by nucleoside-diphosphate kinase: BUW96_01215.

[Reaction sequence 4]
(1) ADP => dADP. dADP + Thioredoxin disulfide + H2O <=> Thioredoxin + ADP (R02017, EC 1.17.4.1). Catalysed by ribonucleoside-diphosphate reductase alpha chain: BUW96_22620; ribonucleoside-diphosphate reductase beta chain: BUW96_22625.
(2) dADP <=> dATP. ATP + dADP <=> ADP + dATP (R01137, EC 2.7.4.6). Catalysed by nucleoside-diphosphate kinase: BUW96_01215.
(3) New starting compound: GDP => dGDP. dGDP + Thioredoxin disulfide + H2O <=> GDP + Thioredoxin (R02019, EC 1.17.4.1). Catalysed by ribonucleoside-diphosphate reductase alpha chain: BUW96_22620; ribonucleoside-diphosphate reductase beta chain: BUW96_22625.
(4) dGDP <=> dGTP. ATP + dGDP <=> ADP + dGTP (R01857, EC 2.7.4.6). Catalysed by nucleoside-diphosphate kinase: BUW96_01215.
(5) New starting compound: CDP => dCDP. dCDP + Thioredoxin disulfide + H2O <=> Thioredoxin + CDP (R02024, EC 1.17.4.1). Catalysed by ribonucleoside-diphosphate reductase alpha chain: BUW96_22620; ribonucleoside-diphosphate reductase beta chain: BUW96_22625.
(6) dCDP => dCTP. ATP + dCDP <=> ADP + dCTP (R02326, EC 2.7.4.6). Catalysed by nucleoside-diphosphate kinase: BUW96_01215.
(7) New starting compound: UDP => dUDP. dUDP + Thioredoxin disulfide + H2O <=> Thioredoxin + UDP (R02018, EC 1.17.4.1). Catalysed by ribonucleoside-diphosphate reductase alpha chain: BUW96_22620; ribonucleoside-diphosphate reductase beta chain: BUW96_22625.
(8) dUDP => dUTP. ATP + dUDP <=> ADP + dUTP (R02331, EC 2.7.4.6). Catalysed by nucleoside-diphosphate kinase: BUW96_01215.

[Reaction sequence 5 (genes listed for only part of it)]
(1) AMP => IMP. Reaction R00181. No gene is listed for this step.
(2) IMP => Inosine. IMP + H2O <=> Inosine + Orthophosphate (R01126, EC 3.1.3.5). Catalysed by 5'-nucleotidase: BUW96_28435; 5'/3'-nucleotidase: BUW96_07045; 5'-nucleotidase / UDP-sugar diphosphatase: BUW96_27125.
(3) From the substrate of step 1: AMP => Adenosine. AMP + H2O <=> Adenosine + Orthophosphate (R00183, EC 3.1.3.5). Catalysed by 5'-nucleotidase: BUW96_28435; 5'/3'-nucleotidase: BUW96_07045; 5'-nucleotidase / UDP-sugar diphosphatase: BUW96_27125.
(4) Adenosine => Inosine. Adenosine + H2O <=> Inosine + Ammonia (R01560, EC 3.5.4.4). Catalysed by purine-nucleoside/S-methyl-5'-thioadenosine phosphorylase / adenosine deaminase: BUW96_18090.
(5) Inosine <=> Hypoxanthine. Inosine + Orthophosphate <=> Hypoxanthine + alpha-D-Ribose 1-phosphate (R01863, EC 2.4.2.1). Catalysed by purine-nucleoside/S-methyl-5'-thioadenosine phosphorylase / adenosine deaminase: BUW96_18090.
(6) Hypoxanthine => Xanthine. Reaction R01768 or R01769. No gene is listed for this step.
(7) Xanthine => Urate. Reaction R02103 or R02107. No gene is listed for this step.

[Reaction sequence 6 (genes listed for only part of it)]
(1) GMP => Guanosine. GMP + H2O <=> Guanosine + Orthophosphate (R01227, EC 3.1.3.5). Catalysed by 5'-nucleotidase: BUW96_28435; 5'/3'-nucleotidase: BUW96_07045; 5'-nucleotidase / UDP-sugar diphosphatase: BUW96_27125.
(2) Guanosine <=> Guanine. Guanosine + Orthophosphate <=> Guanine + alpha-D-Ribose 1-phosphate (R02147, EC 2.4.2.1). Catalysed by purine-nucleoside/S-methyl-5'-thioadenosine phosphorylase / adenosine deaminase: BUW96_18090.
(3) Guanine => Xanthine. Reaction R01676. No gene is listed for this step.
(4) Xanthine => Urate. Reaction R02103 or R02107. No gene is listed for this step.

[Further reactions]
- Urate => 5-Hydroxyisourate. Urate + NADH + H+ + Oxygen <=> 5-Hydroxyisourate + NAD+ + H2O (R09514, EC 1.14.13.113). Catalysed by FAD-dependent urate hydroxylase: BUW96_08490.
- (S)-Allantoin <=> Allantoate. (S)-Allantoin + H2O <=> Allantoate (R02425, EC 3.5.2.5). Catalysed by allantoinase: BUW96_02795; allantoinase: BUW96_19280, BUW96_18200.
- D-Ribose 5-phosphate => 5-Phospho-alpha-D-ribose 1-diphosphate. ATP + D-Ribose 5-phosphate <=> AMP + 5-Phospho-alpha-D-ribose 1-diphosphate (R01049, EC 2.7.6.1). Catalysed by ribose-phosphate pyrophosphokinase: BUW96_15695, BUW96_16640.
- 1-(5'-Phosphoribosyl)-5-amino-4-imidazolecarboxamide <=> 5-Amino-4-imidazolecarboxyamide. 1-(5'-Phosphoribosyl)-5-amino-4-imidazolecarboxamide + Diphosphate <=> 5-Amino-4-imidazolecarboxyamide + 5-Phospho-alpha-D-ribose 1-diphosphate (R04378, EC 2.4.2.7). Catalysed by adenine phosphoribosyltransferase: BUW96_23910.
- AMP => Adenine. AMP + H2O <=> Adenine + D-Ribose 5-phosphate (R00182, EC 3.2.2.4). Catalysed by AMP nucleosidase: BUW96_06770.
- Adenine => Hypoxanthine. Adenine + H2O <=> Hypoxanthine + Ammonia (R01244, EC 3.5.4.2). Catalysed by adenine deaminase: BUW96_10575.
- dAMP <=> dADP. ATP + dAMP <=> ADP + dADP (R01547, EC 2.7.4.3). Catalysed by adenylate kinase: BUW96_09985.
- dAMP <=> Deoxyadenosine. dAMP + H2O <=> Deoxyadenosine + Orthophosphate (R02088, EC 3.1.3.5). Catalysed by 5'-nucleotidase: BUW96_28435; 5'/3'-nucleotidase: BUW96_07045; 5'-nucleotidase / UDP-sugar diphosphatase: BUW96_27125.
- AMP <=> Adenine. AMP + Diphosphate <=> Adenine + 5-Phospho-alpha-D-ribose 1-diphosphate (R00190, EC 2.4.2.7). Catalysed by adenine phosphoribosyltransferase: BUW96_23910.
- Adenosine <=> AMP. ATP + Adenosine <=> ADP + AMP (R00185, EC 2.7.1.20). Catalysed by adenosine kinase: BUW96_22670.
- Adenosine <=> Adenine. Adenosine + Orthophosphate <=> Adenine + alpha-D-Ribose 1-phosphate (R01561, EC 2.4.2.1). Catalysed by purine-nucleoside/S-methyl-5'-thioadenosine phosphorylase / adenosine deaminase: BUW96_18090.
- Xanthosine 5'-phosphate => Xanthosine. Xanthosine 5'-phosphate + H2O <=> Xanthosine + Orthophosphate (R02719, EC 3.1.3.5). Catalysed by 5'-nucleotidase: BUW96_28435; 5'/3'-nucleotidase: BUW96_07045; 5'-nucleotidase / UDP-sugar diphosphatase: BUW96_27125.
- (S)-Ureidoglycolate <=> Urea + Glyoxylate. (S)-Ureidoglycolate <=> Glyoxylate + Urea (R00776, EC 4.3.2.3). Catalysed by ureidoglycolate lyase: BUW96_02350, BUW96_28650, BUW96_19275.
- P1,P4-Bis(5'-adenosyl)tetraphosphate => ADP. P1,P4-Bis(5'-adenosyl)tetraphosphate + H2O <=> 2 ADP (R00125, EC 3.6.1.41). Catalysed by bis(5'-nucleosyl)-tetraphosphatase (symmetrical): BUW96_12300, BUW96_22765.
- 3',5'-Cyclic AMP => AMP. 3',5'-Cyclic AMP + H2O <=> AMP (R00191, EC 3.1.4.53). Catalysed by 3',5'-cyclic-AMP phosphodiesterase: BUW96_26820, BUW96_26430.
- ATP => dATP. ATP + Formate <=> dATP + CO2 + H2O (R11634, EC 1.1.98.6). Catalysed by ribonucleoside-triphosphate reductase (formate): BUW96_04670.
- dGTP => dGMP. dGTP + H2O <=> dGMP + Diphosphate (R01855, EC 3.6.1.-). Catalysed by XTP/dITP diphosphohydrolase: BUW96_06725.
- dGMP <=> Deoxyguanosine. dGMP + H2O <=> Deoxyguanosine + Orthophosphate (R01968, EC 3.1.3.5). Catalysed by 5'-nucleotidase: BUW96_28435; 5'/3'-nucleotidase: BUW96_07045; 5'-nucleotidase / UDP-sugar diphosphatase: BUW96_27125.
- dGMP <=> dGDP. ATP + dGMP <=> ADP + dGDP (R02090, EC 2.7.4.8). Catalysed by guanylate kinase: BUW96_06795.
- N6-Succino-2-amino-2'-deoxyadenylate => dZMP. N6-Succino-2-amino-2'-deoxyadenylate <=> dZMP + Fumarate (R12851, EC 4.3.2.2). Catalysed by adenylosuccinate lyase: BUW96_00320.
- dZMP => dZDP. dZMP + ATP <=> dZDP + ADP (R12852, EC 2.7.4.8). Catalysed by guanylate kinase: BUW96_06795.
- dZDP => dZTP. dZDP + ATP <=> dZTP + ADP (R12853, EC 2.7.4.6). Catalysed by nucleoside-diphosphate kinase: BUW96_01215.
- dGTP => Deoxyguanosine. dGTP + H2O <=> Deoxyguanosine + Triphosphate (R01856, EC 3.1.5.1). Catalysed by dGTPase: BUW96_25015.
- GTP => Guanosine 3'-diphosphate 5'-triphosphate. ATP + GTP <=> AMP + Guanosine 3'-diphosphate 5'-triphosphate (R00429, EC 2.7.6.5). Catalysed by GTP pyrophosphokinase: BUW96_18790; GTP diphosphokinase / guanosine-3',5'-bis(diphosphate) 3'-diphosphatase: BUW96_06805.
- Guanosine 3'-diphosphate 5'-triphosphate <=> Guanosine 3',5'-bis(diphosphate). Guanosine 3'-diphosphate 5'-triphosphate + H2O <=> Guanosine 3',5'-bis(diphosphate) + Orthophosphate (R03409, EC 3.6.1.11, 3.6.1.40). Catalysed by exopolyphosphatase / guanosine-5'-triphosphate,3'-diphosphate pyrophosphatase: BUW96_13680.
- Guanosine 3',5'-bis(diphosphate) <=> GDP. Guanosine 3',5'-bis(diphosphate) + H2O <=> GDP + Diphosphate (R00336, EC 3.1.7.2). Catalysed by GTP diphosphokinase / guanosine-3',5'-bis(diphosphate) 3'-diphosphatase: BUW96_06805.
- GTP => dGTP. GTP + Formate <=> dGTP + CO2 + H2O (R11633, EC 1.1.98.6). Catalysed by ribonucleoside-triphosphate reductase (formate): BUW96_04670.
- IDP <=> ITP. ATP + IDP <=> ADP + ITP (R00722, EC 2.7.4.6). Catalysed by nucleoside-diphosphate kinase: BUW96_01215.
- ITP => IMP. ITP + H2O <=> IMP + Diphosphate (R00720, EC 3.6.1.66). Catalysed by XTP/dITP diphosphohydrolase: BUW96_06725.
- ADP-ribose => D-Ribose 5-phosphate. ADP-ribose + H2O <=> AMP + D-Ribose 5-phosphate (R01054, EC 3.6.1.13, 3.6.1.-). Catalysed by ADP-ribose diphosphatase: BUW96_10360.
- alpha-D-Ribose 1-phosphate <=> D-Ribose 5-phosphate (R01057, EC 5.4.2.2). Catalysed by phosphomannomutase / phosphoglucomutase: BUW96_11605, BUW96_16740.
- XTP => Xanthosine 5'-phosphate. XTP + H2O <=> Xanthosine 5'-phosphate + Diphosphate (R02720, EC 3.6.1.66). Catalysed by XTP/dITP diphosphohydrolase: BUW96_06725.
- dIDP <=> dITP. ATP + dIDP <=> ADP + dITP (R03530, EC 2.7.4.6). Catalysed by nucleoside-diphosphate kinase: BUW96_01215.
- dITP => 2'-Deoxyinosine 5'-phosphate. dITP + H2O <=> 2'-Deoxyinosine 5'-phosphate + Diphosphate (R03531, EC 3.6.1.66). Catalysed by XTP/dITP diphosphohydrolase: BUW96_06725.
- 3'-AMP => Adenosine. 3'-AMP + H2O <=> Adenosine + Orthophosphate (R01562, EC 3.1.3.6). Catalysed by 5'/3'-nucleotidase: BUW96_07045.
- Guanosine 3'-phosphate => Guanosine. Guanosine 3'-phosphate + H2O <=> Guanosine + Orthophosphate (R02148, EC 3.1.3.6). Catalysed by 5'/3'-nucleotidase: BUW96_07045.
- Sulfate => Adenylyl sulfate. ATP + Sulfate <=> Diphosphate + Adenylyl sulfate (R00529, EC 2.7.7.4). Catalysed by sulfate adenylyltransferase subunit 1: BUW96_17640; sulfate adenylyltransferase subunit 2: BUW96_17645.

[Compounds on the reference map, across all species]
ATP; ADP; CO2; Ammonia; AMP; GDP; Glycine; DNA; GTP; RNA; Glyoxylate; 3'-Phosphoadenylyl sulfate; Adenosine 3',5'-bisphosphate; Sulfate; L-Glutamine; ITP; Urea; IDP; D-Ribose 5-phosphate; 5-Phospho-alpha-D-ribose 1-diphosphate; IMP; dATP; GMP; Adenine; Carbamoyl phosphate; dADP; Oxalate; Adenosine; Adenylyl sulfate; Guanine; Hypoxanthine; dGTP; HCO3-; Inosine; ADP-ribose; Deoxyguanosine; dAMP; dGDP; dGMP; Urate; Xanthine; Guanosine; Allantoate; Deoxyadenosine; 3',5'-Cyclic AMP; (S)-Ureidoglycolate; alpha-D-Ribose 1-phosphate; Xanthosine 5'-phosphate; XTP; Oxalureate; 3',5'-Cyclic GMP; Guanosine 3',5'-bis(diphosphate); P1,P4-Bis(5'-adenosyl)tetraphosphate; P1,P4-Bis(5'-guanosyl) tetraphosphate; dIDP; dITP; 3'-AMP; Oxamate; Xanthosine; (S)-Ureidoglycine; (R)(-)-Allantoin; (S)-Allantoin; 2',3'-Cyclic AMP; N-Formiminoglycine; 5-Phosphoribosylamine; Aminoimidazole ribotide; Adenosine tetraphosphate; Inosine 5'-tetraphosphate; N6-(1,2-Dicarboxyethyl)-AMP; 5'-Phosphoribosylglycinamide; 5-Amino-4-imidazolecarboxyamide; 5'-Phosphoribosyl-N-formylglycinamide; P1,P4-Bis(5'-xanthosyl) tetraphosphate; Guanosine 3'-diphosphate 5'-triphosphate; 2-(Formamido)-N1-(5'-phosphoribosyl)acetamidine; 1-(5'-Phosphoribosyl)-5-amino-4-imidazolecarboxamide; 1-(5'-Phosphoribosyl)-5-formamido-4-imidazolecarboxamide; 1-(5-Phospho-D-ribosyl)-5-amino-4-imidazolecarboxylate; 1-(5'-Phosphoribosyl)-5-amino-4-(N-succinocarboxamide)-imidazole; 5-Aminoimidazole; Deoxyinosine; Urate-3-ribonucleoside; 5-Ureido-4-imidazole carboxylate; 5-Amino-4-imidazole carboxylate; Acetyl adenylate; Guanosine 3'-phosphate; 2',3'-Cyclic GMP; Imidazolone; 2'-Deoxyinosine 5'-phosphate; P1,P3-Bis(5'-adenosyl) triphosphate; 5'-Benzoylphosphoadenosine; 5'-Butyrylphosphoinosine; 5-Hydroxyisourate; 5-Hydroxy-2-oxo-4-ureido-2,5-dihydro-1H-imidazole-5-carboxylate; 5-Carboxyamino-1-(5-phospho-D-ribosyl)imidazole; N6-Succino-2-amino-2'-deoxyadenylate; dZMP; dZDP; dZTP; 8-Hydroxyadenine; 2,8-Dihydroxyadenine

Name of this pathway: Purine metabolism - Achromobacter insolitus
KEGG pathway ais00230
Class: Metabolism > Nucleotide metabolism

[Modules complete in this genome]
- De novo purine biosynthesis, PRPP + glutamine => IMP (M00048)
- Adenine ribonucleotide biosynthesis, IMP => ADP,ATP (M00049)
- Guanine ribonucleotide biosynthesis, IMP => GDP,GTP (M00050)
- Deoxyribonucleotide biosynthesis, ADP/GDP/CDP/UDP => dATP/dGTP/dCTP/dUTP (M00053)
- PRPP biosynthesis, ribose-5P => PRPP (M00005)

[Related pathways]
- Pentose phosphate pathway; Arginine biosynthesis; Alanine, aspartate and glutamate metabolism; Glycine, serine and threonine metabolism; Histidine metabolism; Glyoxylate and dicarboxylate metabolism; Thiamine metabolism; Riboflavin metabolism; Folate biosynthesis
